Organism: Gordonia namibiensis NBRC 108229. Proteins placed by automatic annotation (unreviewed entries).

Sub-pathway: pyridoxal 5'-phosphate from pyridoxine 5'-phosphate
Step 1 of 1: pyridoxal 5'-phosphate synthase (EC 1.4.3.5). Genes: pdxH (GONAM_48_00060, K6XCV8)
  pyridoxine 5'-phosphate + O2 = pyridoxal 5'-phosphate + H2O2 [RHEA:15149]
  pyridoxamine 5'-phosphate + O2 + H2O = pyridoxal 5'-phosphate + H2O2 + NH4(+) [RHEA:15817]

Pathway: pyridoxal 5'-phosphate salvage (cofactor metabolism) in Gordonia namibiensis NBRC 108229.
